# RNA processing > organelle machinery > RNA modification > C-to-U RNA editing > RNA editing factor (OZ)

Organism: Allium sativum
Source: MapMan bin assignment (PLAZA 5.0)

Genes assigned to this bin (14):
- Asa0G00681
- Asa0G00799
- Asa2G04744
- Asa3G00865
- Asa3G00874
- Asa3G00925
- Asa4G01232
- Asa7G02254
- Asa7G04355
- Asa7G04880
- Asa7G06227
- Asa8G00050
- Asa8G04051
- Asa8G06226

Identifier: 16.11.3.3.3
Parent bin: RNA processing > organelle machinery > RNA modification > C-to-U RNA editing
